Organism: Metallosphaera sedula DSM 5348. Proteins placed by automatic annotation (unreviewed entries).

Sub-pathway: 7,8-dihydroneopterin triphosphate from GTP
Step 1 of 1: GTP cyclohydrolase I (EC 3.5.4.16). Genes: folE (Msed_1611, A4YH64)
  GTP + H2O = 7,8-dihydroneopterin 3'-triphosphate + formate + H(+) [RHEA:17473]

Pathway: 7,8-dihydroneopterin triphosphate biosynthesis (cofactor biosynthesis) in Metallosphaera sedula DSM 5348.
